Organism: Capsicum annuum
Source: MapMan bin assignment (PLAZA 5.0)

Genes assigned to this bin (1):
- CAN.G1126.27

MapMan bin: Cytoskeleton organisation > plastid movement > actin filament reorganisation factor (JAC1)
Identifier: 20.5.6
Parent bin: Cytoskeleton organisation > plastid movement
